Regulon: Bostr.10040s0256 targets
Species: Boechera stricta
Database: PlantRegMap
Method: promoter motif matches that lie in conserved elements or pass the FunTFBS conservation filter

Targets with a functional binding site (FunTFBS) (21):
Bostr.10273s0360, Bostr.11793s0032, Bostr.13129s0303, Bostr.13129s0332, Bostr.19424s1003, Bostr.19427s0052, Bostr.19427s0061, Bostr.20055s0051, Bostr.20903s0121, Bostr.20903s0155, Bostr.23794s0681, Bostr.23794s0855, Bostr.2570s0057, Bostr.25993s0114, Bostr.25993s0229, Bostr.25993s0273, Bostr.27991s0100, Bostr.2983s0048, Bostr.5325s0068, Bostr.6864s0036, Bostr.7867s0601

Targets with a motif in a conserved element (95):
Bostr.0556s0037, Bostr.0556s0097, Bostr.0556s0101, Bostr.0556s0565, Bostr.0568s0014, Bostr.0568s0555, Bostr.10089s0033, Bostr.10273s0063, Bostr.10273s0285, Bostr.1040s0019, Bostr.10689s0026, Bostr.11568s0030, Bostr.12659s0133, Bostr.13129s0170, Bostr.13129s0422, Bostr.13129s0511, Bostr.13158s0179, Bostr.13404s0062, Bostr.13671s0121, Bostr.13671s0209, Bostr.15697s0127, Bostr.15697s0182, Bostr.19424s0093, Bostr.19424s0135, Bostr.19424s0495,
Bostr.19424s0537, Bostr.19424s0925, Bostr.19427s0015, Bostr.19427s0047, Bostr.20129s0051, Bostr.20129s0105, Bostr.20129s0159, Bostr.20129s0237, Bostr.20129s0289, Bostr.20129s0450, Bostr.20903s0073, Bostr.23794s0024, Bostr.23794s0045, Bostr.23794s0184, Bostr.23794s0262, Bostr.23794s0731, Bostr.24340s0011, Bostr.25219s0008, Bostr.25219s0125, Bostr.25219s0378, Bostr.25219s0379, Bostr.25542s0110, Bostr.25993s0059, Bostr.25993s0107, Bostr.25993s0153,
Bostr.25993s0494, Bostr.25993s0530, Bostr.25993s0547, Bostr.26326s0084, Bostr.26527s0467, Bostr.26675s0035, Bostr.26675s0195, Bostr.26675s0311, Bostr.26833s0455, Bostr.26959s0110, Bostr.26959s0241, Bostr.26959s0383, Bostr.27895s0070, Bostr.27895s0144, Bostr.28625s0235, Bostr.2902s0336, Bostr.2902s0357, Bostr.29514s0045, Bostr.30275s0102, Bostr.3148s0180, Bostr.3288s0181, Bostr.3359s0044, Bostr.5022s0034, Bostr.5325s0026, Bostr.5325s0114,
Bostr.5763s0059, Bostr.6758s0034, Bostr.6769s0006, Bostr.6773s0003, Bostr.6864s0008, Bostr.7128s0593, Bostr.7305s0028, Bostr.7365s0015, Bostr.7365s0072, Bostr.7867s0380, Bostr.7867s0661, Bostr.7867s0939, Bostr.7867s0980, Bostr.7867s1095, Bostr.7867s1399, Bostr.7867s1581, Bostr.7903s0080, Bostr.7903s0130, Bostr.7903s0177, Bostr.9345s0046
